Amino acid metabolism > degradation > branched-chain amino acid > acyl-CoA dehydrogenase oxidation > ETF electron transfer flavoprotein heterodimer > subunit beta
Physcomitrium patens, MapMan bin assignment (PLAZA 5.0)

Identifier: 4.2.7.8.1.2
Parent bin: Amino acid metabolism > degradation > branched-chain amino acid > acyl-CoA dehydrogenase oxidation > ETF electron transfer flavoprotein heterodimer

Genes assigned to this bin (1):
- LOC112293076 (electron transfer flavoprotein subunit beta, mitochondrial)
